# Arginine and proline metabolism - Haloarcula hispanica N601
KEGG pathway hhn00330
Organism: Haloarcula hispanica N601 (Prokaryotes > Archaea > Methanobacteriota > Haloarcula)
Derived from the reference map by orthology, which does not show that the pathway is active here.
Class: Metabolism > Amino acid metabolism

Polyamine biosynthesis, arginine => agmatine => putrescine => spermidine (module M00133, partly present)
(1) L-Arginine => Agmatine. L-Arginine <=> Agmatine + CO2 (R00566, EC 4.1.1.19). Catalysed by arginine decarboxylase: HISP_02360.
(2) Agmatine => Putrescine. Agmatine + H2O <=> Putrescine + Urea (R01157, EC 3.5.3.11). Catalysed by agmatinase: HISP_12405.
(3) New starting compound: S-Adenosyl-L-methionine => S-Adenosylmethioninamine. Reaction R00178. No gene is listed for this step.
(4) S-Adenosylmethioninamine + Putrescine => Spermidine. S-Adenosylmethioninamine + Putrescine <=> 5'-Methylthioadenosine + Spermidine (R01920, EC 2.5.1.16). Catalysed by spermidine synthase: HISP_17675.

Further reactions
* N4-Acetylaminobutanal => 4-Acetamidobutanoate. N4-Acetylaminobutanal + NAD+ + H2O <=> 4-Acetamidobutanoate + NADH + H+ (R05050, EC 1.2.1.3). Catalysed by aldehyde dehydrogenase (NAD+): HISP_04880, HISP_14760, HISP_12640, HISP_17025.
* Putrescine => gamma-L-Glutamylputrescine. ATP + L-Glutamate + Putrescine <=> ADP + Orthophosphate + gamma-L-Glutamylputrescine (R07414, EC 6.3.1.11). Catalysed by gamma-glutamylputrescine synthase: HISP_16680.
* L-Proline => (S)-1-Pyrroline-5-carboxylate. L-Proline + Quinone <=> (S)-1-Pyrroline-5-carboxylate + Hydroquinone (R01253, EC 1.5.5.2). Catalysed by proline dehydrogenase: HISP_14750.
* L-Arginine => L-Ornithine. L-Arginine + H2O <=> L-Ornithine + Urea (R00551, EC 3.5.3.1). Catalysed by arginase: HISP_06050, HISP_06345.
* 4-Guanidinobutanamide => 4-Guanidinobutanoate. 4-Guanidinobutanamide + H2O <=> 4-Guanidinobutanoate + Ammonia (R03180, EC 3.5.1.4). Catalysed by amidase: HISP_17325.
* 4-Aminobutyraldehyde => 4-Aminobutanoate. 4-Aminobutyraldehyde + NADP+ + H2O <=> 4-Aminobutanoate + NADPH + H+ (R01986, EC 1.2.1.3). Catalysed by aldehyde dehydrogenase (NAD+): HISP_04880, HISP_14760, HISP_12640, HISP_17025.
* 4-Aminobutyraldehyde => 4-Aminobutanoate. 4-Aminobutyraldehyde + NAD+ + H2O <=> 4-Aminobutanoate + NADH + H+ (R02549, EC 1.2.1.3). Catalysed by aldehyde dehydrogenase (NAD+): HISP_04880, HISP_14760, HISP_12640, HISP_17025.
* Creatinine <=> Creatine. Creatinine + H2O <=> Creatine (R01884, EC 3.5.2.10). Catalysed by creatinine amidohydrolase: HISP_04990, HISP_19230, HISP_19345, HISP_18610.
* N-Methylhydantoin <=> N-Carbamoylsarcosine. ATP + N-Methylhydantoin + 2 H2O <=> ADP + Orthophosphate + N-Carbamoylsarcosine (R03187, EC 3.5.2.14). Catalysed by N-methylhydantoinase A: HISP_18305; N-methylhydantoinase B: HISP_18300.
* L-erythro-4-Hydroxyglutamate => (4R)-4-Hydroxy-2-oxoglutarate. L-erythro-4-Hydroxyglutamate + 2-Oxoglutarate <=> (4R)-4-Hydroxy-2-oxoglutarate + L-Glutamate (R05052, EC 2.6.1.1). Catalysed by aspartate aminotransferase: HISP_03685, HISP_10280, HISP_16825.
* L-Proline <=> D-Proline (R01255, EC 5.1.1.4). Catalysed by proline racemase: HISP_14745.

Compounds on the reference map, across all species
Peptide; S-Adenosyl-L-methionine; Pyruvate; L-Glutamate; Glyoxylate; L-Arginine; L-Ornithine; Urea; Putrescine; L-Proline; Agmatine; Sarcosine; p-Coumaroyl-CoA; Creatine; Spermidine; 4-Aminobutanoate; Feruloyl-CoA; 5-Aminopentanoate; N-Carbamoylputrescine; L-Aspartate 4-semialdehyde; Nitric oxide; 4-Aminobutyraldehyde; Guanidinoacetate; Spermine; D-Proline; Creatinine; Homocarnosine; 1,3-Diaminopropane; 4-Guanidinobutanoate; N-Carbamoylsarcosine; 5-Amino-2-oxopentanoic acid; S-Adenosylmethioninamine; Hydroxyproline; L-Glutamate 5-semialdehyde; N-Acetyl-L-glutamate 5-semialdehyde; Nopaline; Phosphocreatine; N-Methylhydantoin; 4-Guanidinobutanal; N-Acetylputrescine; 4-Acetamidobutanoate; 4-Guanidinobutanamide; Phosphoguanidinoacetate; L-Glutamyl 5-phosphate; N2-Succinyl-L-arginine; Norspermidine; N2-Succinyl-L-ornithine; 1-Pyrroline-2-carboxylate; 5-Guanidino-2-oxopentanoate; (S)-1-Pyrroline-5-carboxylate; Octopine; L-1-Pyrroline-3-hydroxy-5-carboxylate; trans-3-Hydroxy-L-proline; N-Succinyl-L-glutamate; N-Succinyl-L-glutamate 5-semialdehyde; N(omega)-Hydroxyarginine; N4-Acetylaminobutanal; L-4-Hydroxyglutamate semialdehyde; L-Arginine phosphate; (4R)-4-Hydroxy-2-oxoglutarate; L-erythro-4-Hydroxyglutamate; Feruloylputrescine; gamma-L-Glutamylputrescine; gamma-Glutamyl-gamma-aminobutyraldehyde; 4-(L-gamma-Glutamylamino)butanoate; Carboxyspermidine; Carboxynorspermidine; p-Coumaroylputrescine; cis-3-Hydroxy-L-proline; N1-(3-Aminopropyl)agmatine; N1-[(S)-3-amino-3-carboxypropyl]agmatine

Related pathways
* Citrate cycle (TCA cycle); Arginine biosynthesis; Alanine, aspartate and glutamate metabolism; Glycine, serine and threonine metabolism; Cysteine and methionine metabolism; Lysine degradation; beta-Alanine metabolism; D-Amino acid metabolism; Glutathione metabolism; Glyoxylate and dicarboxylate metabolism; Butanoate metabolism; Pantothenate and CoA biosynthesis
